Pathway: O-Antigen repeat unit biosynthesis - Dyella telluris
KEGG pathway dtl00542
Organism: Dyella telluris (Prokaryotes > Bacteria > other Gammaproteobacteria > Dyella)
Genes are placed on KEGG's reference pathway by orthology. The organism may not use every step.
Class: Metabolism > Glycan biosynthesis and metabolism

O-antigen is a repetitive glycan polymer synthesized as the most variable part in the lipopolysaccharide (LPS) biosynthesis (map00541). Structural diversity of O-antigen repeat units results from genetic diversity as summarized here for completely sequenced Escherichia coli genomes, many of which are for pathogenic strains.

## Genes
- H8F01_18675: undecaprenyl/decaprenyl-phosphate alpha-N-acetylglucosaminyl 1-phosphate transferase [K02851; EC 2.7.8.33, 2.7.8.35]
